One subsystem of EMBL GEMs Moraxella atlantae NBRC 14588, a genome-scale metabolic model of Moraxella atlantae NBRC 14588: 11 reactions and 9 genes.
The model file names no subsystems; reactions are grouped by the subsystem or pathway that their identifiers have in BiGG, VMH, KEGG or MetaCyc, so a group may be only a fragment of its pathway.

- Acetyl-CoA + L-Homoserine <=> Coenzyme A + O Acetyl L homoserine in the cytosol. Homoserine O trans acetylase (EC 2.3.1.31), encoded by WP_067057085.1 and WP_067057382.1.
- Hydrogen sulfide + O Acetyl L homoserine => Acetate + H+ + L-Homocysteine in the cytosol. O acetylhomoserine  thiol  lyase (EC 2.5.1.49), no gene assigned.
- S-Adenosyl-L-homocysteine + H2O <=> Adenosine + L-Homocysteine in the cytosol. Adenosylhomocysteinase (EC 3.3.1.1), encoded by WP_067054630.1.
- 5-Methyltetrahydrofolate + L-Homocysteine => H+ + L-Methionine + 5,6,7,8-Tetrahydrofolate in the cytosol. Methionine synthase (EC 2.1.1.13), encoded by WP_067059214.1.
- ATP + H2O + L-Methionine => S-Adenosyl-L-methionine + Phosphate + Diphosphate in the cytosol. Methionine adenosyltransferase (EC 2.5.1.6), encoded by WP_067059016.1.
- S-Adenosyl-L-methionine + Cytosine <=> S-Adenosyl-L-homocysteine + H+ + 5-Methylcytosine in the cytosol. Cytosine 5 methyltransferase (EC 2.1.1.37), encoded by WP_067058362.1.
- Hydrogen peroxide + L-Methionine => H2O + L-Methionine Sulfoxide in the cytosol. Methionine oxidation (spontaneous), spontaneous (no gene).
- L-Methionine Sulfoxide + Reduced thioredoxin => H2O + L-Methionine + Oxidized thioredoxin in the cytosol. L-methionine-S-oxide reductase (EC 1.8.4.14), encoded by WP_067057666.1 or WP_067058885.1 or (WP_067057666.1 and WP_067058146.1).
- Hydrogen peroxide + L-Methionine => H2O + L-methionine-R-sulfoxide in the cytosol. Methionine oxidation 2 (spontaneous), spontaneous (no gene).
- L-methionine-R-sulfoxide + Reduced thioredoxin => H2O + L-Methionine + Oxidized thioredoxin in the cytosol. L-methionine-R-sulfoxide reductase (EC 1.8.4.14), encoded by WP_067058885.1.
- 5-Methyltetrahydrofolate + L-Homocysteine => L-Methionine + 5,6,7,8-Tetrahydrofolate in the cytosol. METS (EC 2.1.1.13), encoded by WP_067059214.1.

Subsystem: Methionine Metabolism